Organism: Alkaliphilus metalliredigens QYMF. Proteins placed by automatic annotation (unreviewed entries).

Member: tRNA-guanosine(34) preQ1 transglycosylase (EC 2.4.2.29). Genes: tgt (Amet_2342, A6TQM8)
  7-aminomethyl-7-carbaguanine + guanosine(34) in tRNA = 7-aminomethyl-7-carbaguanosine(34) in tRNA + guanine [RHEA:24104]

Pathway: tRNA-queuosine biosynthesis (trna modification) in Alkaliphilus metalliredigens QYMF.
